Organism: Tupaia belangeri chinensis. Proteins placed by automatic annotation (unreviewed entries).

Sub-pathway: succinyl-CoA from propanoyl-CoA
Step 1 of 3: propionyl-CoA carboxylase (EC 6.4.1.3). Genes: TREES_T100006220 (L9L973)
  propanoyl-CoA + hydrogencarbonate + ATP = (S)-methylmalonyl-CoA + ADP + phosphate + H(+) [RHEA:23720]
  butanoyl-CoA + hydrogencarbonate + ATP = (2S)-ethylmalonyl-CoA + ADP + phosphate + H(+) [RHEA:59520]

Pathway: propanoyl-CoA degradation (metabolic intermediate metabolism) in Tupaia belangeri chinensis.
